Mannose type O-glycan biosynthesis - Streptomyces violaceusniger
KEGG pathway svl00515
Organism: Streptomyces violaceusniger (Prokaryotes > Bacteria > Actinomycetota > Streptomyces)
Projected from a reference pathway through KEGG orthologs, so not all of it need apply to this organism.
Class: Metabolism > Glycan biosynthesis and metabolism

[Reactions]
  Dolichyl phosphate D-mannose + [Protein]-L-serine => (Man)1 (Ser/Thr)1. Dolichyl phosphate D-mannose + [Protein]-L-serine <=> Dolichyl phosphate + G13027 (R07620, EC 2.4.1.109). Catalysed by dolichyl-phosphate-mannose-protein mannosyltransferase: Strvi_1136.
